Organism: Anthoceros agrestis
Source: MapMan bin assignment (PLAZA 5.0)

Genes assigned to this bin (1):
- AagrBONN_evm.TU.Sc2ySwM_362.2501

MapMan bin: Cell cycle organisation > DNA replication > initiation > CDC45-recruitment factor (MCM10)
Identifier: 13.2.2.3
Parent bin: Cell cycle organisation > DNA replication > initiation
